Organism: Martelella lutilitoris. Proteins placed by automatic annotation (unreviewed entries).

Sub-pathway: glycolate from 2-phosphoglycolate
Step 1 of 1: phosphoglycolate phosphatase (EC 3.1.3.18). Genes: gph (FF124_14965, A0A5C4JN23)
  2-phosphoglycolate + H2O = glycolate + phosphate [RHEA:14369]

Pathway: glycolate biosynthesis (organic acid metabolism) in Martelella lutilitoris.
